Organism: Amanita muscaria Koide BX008. Proteins placed by automatic annotation (unreviewed entries).

Sub-pathway: allantoate from (S)-allantoin
Step 1 of 1: allantoinase (EC 3.5.2.5). Genes: M378DRAFT_161075 (A0A0C2XA68)
  (S)-allantoin + H2O = allantoate + H(+) [RHEA:17029]

Pathway: (S)-allantoin degradation (nitrogen metabolism) in Amanita muscaria Koide BX008.
